Organism: Tepidibacter formicigenes DSM 15518. Proteins placed by automatic annotation (unreviewed entries).

Sub-pathway: ppGpp from GTP
Step 1 of 2: GTP diphosphokinase (EC 2.7.6.5). Genes: SAMN02744037_01067 (A0A1M6MVP5)
  GTP + ATP = guanosine 3'-diphosphate 5'-triphosphate + AMP [RHEA:22088]

Not placed at a step:
Other members. Genes: SAMN02744037_01208 (A0A1M6NAF7)

Pathway: ppGpp biosynthesis (purine metabolism) in Tepidibacter formicigenes DSM 15518.
